Biosynthesis of various plant secondary metabolites - Segatella baroniae
KEGG pathway sbao00999
Organism: Segatella baroniae (Prokaryotes > Bacteria > Bacteroidota > Segatella)
Projected from a reference pathway through KEGG orthologs, so not all of it need apply to this organism.
Only part of this genome's gene assignments is listed here.
Class: Metabolism > Biosynthesis of other secondary metabolites

## Reactions
  L-Methionine => S-Adenosyl-L-methionine. Orthophosphate + Diphosphate + S-Adenosyl-L-methionine <=> ATP + L-Methionine + H2O (R00177, EC 2.5.1.6). Catalysed by S-adenosylmethionine synthetase: metK (L6469_09330).
